Organism: Rubripirellula obstinata. Proteins placed by automatic annotation (unreviewed entries).

Sub-pathway: AMP from ADP
Step 1 of 1: adenylate kinase (EC 2.7.4.3). Genes: adk_2 (LF1_15210, A0A5B1CEK1), adk_3 (LF1_45090, A0A5B1CLJ2)
  AMP + ATP = 2 ADP [RHEA:12973]

Sub-pathway: AMP from adenine
Step 1 of 1: adenine phosphoribosyltransferase (EC 2.4.2.7). Genes: apt (LF1_36110, A0A5B1CIS9)
  AMP + diphosphate = 5-phospho-alpha-D-ribose 1-diphosphate + adenine [RHEA:16609]

Not placed at a step:
Other members. Genes: gsk (LF1_39310, A0A5B1CQ89)

Pathway: AMP biosynthesis via salvage pathway (purine metabolism) in Rubripirellula obstinata.
